Organism: Tarenaya hassleriana
Source: PlantRegMap
Method: promoter scan with the factor's binding motif, no further support

Genes with the motif in their promoter (316):
LOC104808635, LOC104805556, LOC104826995, LOC104813402, LOC104800881, LOC104812005, LOC104808232, LOC104810320, LOC104803877, LOC104804970, LOC104811138, LOC104812566, LOC104818310, LOC104819898, LOC104822346, LOC104801809, LOC104813655, TRNAN-GUU, LOC104801958, LOC104807331, LOC104811799, LOC104825170, LOC104799909, LOC104813849, LOC104822710,
LOC104813067, LOC104819264, LOC104818630, TRNAL-AAG, LOC104807565, LOC104808721, LOC104815186, LOC104804425, LOC104816334, LOC104821521, LOC104799439, LOC104825535, LOC104809205, LOC104810125, LOC104803040, LOC104809481, LOC104813217, LOC104802840, LOC104827762, LOC104806795, LOC104811557, LOC104807104, LOC104801815, LOC104824322, LOC104806392,
LOC104812191, LOC104799204, LOC104826749, LOC104798402, LOC104802568, LOC104823695, LOC104802723, LOC104818668, TRNAV-AAC, LOC104815088, LOC104816777, LOC104799097, LOC104798419, LOC104823571, LOC104812438, LOC104814014, LOC104802140, LOC104827582, LOC104818428, LOC104827705, LOC104803478, LOC104813766, LOC104818709, LOC104813989, LOC104822743,
LOC104821720, LOC104806851, LOC104807624, LOC104810629, LOC104798631, LOC104821313, LOC104805787, LOC104815594, LOC104811849, LOC104803829, LOC104809298, LOC104801221, LOC104827514, LOC104807030, LOC104810520, LOC104809226, LOC104801987, LOC104810542, LOC104799205, LOC104823772, LOC104818323, LOC104824498, LOC104800717, LOC104808664, LOC104812681,
LOC104816411, LOC104799981, LOC104801685, LOC104819536, LOC104825652, LOC104800680, LOC104816885, LOC104815593, LOC104823274, LOC104821924, LOC104820679, LOC104809192, LOC104798345, LOC104824204, TRNAL-CAA, LOC104817162, LOC104818950, LOC104804595, LOC104827228, LOC104807125, LOC104802578, LOC104807130, LOC104820782, LOC104826345, LOC104814757,
LOC104823244, LOC104806994, LOC104809651, LOC104799929, LOC104807746, LOC104809631, LOC104801601, TRNAF-GAA, LOC104826917, LOC104799506, LOC104801218, LOC104813283, LOC104821448, LOC104809892, LOC104815143, LOC104808567, LOC104816870, LOC104818891, LOC104807901, LOC104804837, LOC104809388, LOC104805015, LOC104826489, LOC104804492, LOC104820509,
LOC104818993, LOC104820869, LOC104821024, LOC104807823, LOC104813623, LOC104815630, LOC104819720, LOC104821153, LOC104800209, LOC104827163, LOC104800797, LOC104807439, LOC104803551, LOC104818249, LOC104818687, LOC104802011, LOC104819965, LOC104805854, LOC104816802, LOC104799882, LOC104826204, LOC104800045, LOC104808806, LOC104805581, LOC104815968,
LOC104817312, LOC104821143, LOC104816827, LOC104804076, LOC104809991, LOC104810800, LOC104799825, LOC104800484, LOC104825794, LOC104806789, LOC104803998, LOC104809774, LOC104802785, LOC104827015, LOC104821017, LOC104815196, LOC104808734, LOC104808809, LOC104823409, LOC104821023, LOC104821526, LOC104801528, LOC104801100, LOC104802921, LOC104813251,
LOC104809290, TRNAS-AGA, LOC104812435, LOC104807161, LOC104825064, LOC104806728, LOC104808678, LOC104809539, LOC104825957, LOC104821203, LOC104803217, LOC104800436, LOC104819741, LOC104802018, LOC104810945, LOC104821969, LOC104811910, LOC104799046, LOC104814791, LOC104822943, LOC104824525, LOC104801568, LOC104823799, LOC104803321, LOC104827550,
LOC104809773, LOC104814534, LOC104823928, LOC104801101, LOC104811464, LOC104805521, LOC104801062, LOC104821390, LOC104825373, LOC104825210, LOC104806081, LOC104821626, LOC104821848, LOC104814708, LOC104808294, LOC104799478, LOC104827298, LOC104806377, LOC104819867, LOC104811281, LOC104810063, LOC104803788, LOC104821601, LOC104806893, LOC104825059,
LOC104812731, LOC104818403, LOC104827314, LOC104820859, LOC104813777, LOC104816576, LOC104802790, LOC104814463, LOC104811980, LOC104812312, LOC104817104, LOC104823632, LOC104818182, LOC104821802, LOC104813645, LOC104820543, LOC104799712, LOC104817924, LOC104813841, LOC104811613, LOC104799537, LOC104804295, LOC104813919, LOC104821559, LOC104801403,
LOC104813833, LOC104808742, LOC104798520, LOC104827453, LOC104806825, LOC104810847, LOC104800718, LOC104805489, LOC104818889, LOC104815092, LOC104798421, LOC104824241, LOC104810832, LOC104806256, LOC104802724, LOC104803168, LOC104822126, LOC104818121, LOC104813773, LOC104806591, LOC104808201, LOC104803183, LOC104809355, LOC104815472, LOC104819345,
LOC104823848, LOC104824218, LOC104827490, LOC104814066, LOC104826144, LOC104822939, LOC104819988, LOC104811434, LOC104825958, LOC104816828, TRNAP-UGG, LOC104803764, LOC104802521, LOC104808268, LOC104819888, LOC104822967

Regulon: LOC104806008 targets
Product: uncharacterized LOC104806008
